AGORA2 Leptotrichia hongkongensis JMUB5056: Glycerophospholipid metabolism (part 2 of 2)
Organism: Leptotrichia hongkongensis JMUB5056
155 reactions and 22 genes.
Reactions are grouped by the subsystem they have in other AGORA2 strains.

77. anteisoheptadecanoyl-1-acylglycerol-3-phosphate O-acyltransferase, EC 2.3.1.51
   1-anteisoheptadecanoyl-sn-glycerol 3-phosphate (14-methyl-hexadecanoyl, anteiso-C17) + fa12coa,Anteiso-C17:0 CoA Anteisoheptadecanoyl-CoA => CoA + 1,2-dianteisoheptadecanoyl-sn-glycerol 3-phosphate (14-methyl-hexadecanoyl, anteiso-C17)  (cytoplasm)
   Genes: Leptotrichia_hongkongensis_JMUB5056__.RAST.CDS.345 or Leptotrichia_hongkongensis_JMUB5056__.RAST.CDS.1988 or Leptotrichia_hongkongensis_JMUB5056__.RAST.CDS.150 or Leptotrichia_hongkongensis_JMUB5056__.RAST.CDS.542 or Leptotrichia_hongkongensis_JMUB5056__.RAST.CDS.1542 or Leptotrichia_hongkongensis_JMUB5056__.RAST.CDS.571 or Leptotrichia_hongkongensis_JMUB5056__.RAST.CDS.246 or Leptotrichia_hongkongensis_JMUB5056__.RAST.CDS.1926 or Leptotrichia_hongkongensis_JMUB5056__.RAST.CDS.511 or Leptotrichia_hongkongensis_JMUB5056__.RAST.CDS.77
   MetaNetX MNXR28671

78. anteisoheptadecanoyl-phosphatidate cytidylyltransferase, EC 2.7.7.41
   CTP + H+ + 1,2-dianteisoheptadecanoyl-sn-glycerol 3-phosphate (14-methyl-hexadecanoyl, anteiso-C17) => CDP-1,2-dianteisoheptadecanoylglycerol (14-methyl-hexadecanoyl, anteiso-C17) + Diphosphate  (cytoplasm)
   Genes: Leptotrichia_hongkongensis_JMUB5056__.RAST.CDS.220
   MetaNetX MNXR80502

79. anteisoheptadecanoyl-CDPdiacylglycerolsn-glycerol-3-phosphate 3-phosphatidyltransferase, EC 2.7.8.5
   CDP-1,2-dianteisoheptadecanoylglycerol (14-methyl-hexadecanoyl, anteiso-C17) + Glycerol 3-phosphate => CMP + H+ + Phosphatidylglycerophosphate (14-methyl-hexadecanoyl, anteiso-C17)  (cytoplasm)
   Genes: Leptotrichia_hongkongensis_JMUB5056__.RAST.CDS.951
   MetaNetX MNXR28717

80. anteisoheptadecanoyl-Phosphatidylglycerophosphate phosphohydrolase, EC 3.1.3.27
   H2O + Phosphatidylglycerophosphate (14-methyl-hexadecanoyl, anteiso-C17) => Phosphatidylglycerol (14-methyl-hexadecanoyl, anteiso-C17) + phosphate  (cytoplasm)
   Genes: Leptotrichia_hongkongensis_JMUB5056__.RAST.CDS.113
   MetaNetX MNXR28723

81. anteisoheptadecanoyl-CDPdiacylglycerol-serine O-phosphatidyltransferase, EC 2.7.8.8
   CDP-1,2-dianteisoheptadecanoylglycerol (14-methyl-hexadecanoyl, anteiso-C17) + L-serine => CMP + H+ + Phosphatidylserine (14-methyl-hexadecanoyl, anteiso-C17)  (cytoplasm)
   MetaNetX MNXR28684

82. anteisoheptadecanoyl-phosphatidylserine decarboxylase, EC 4.1.1.65
   H+ + Phosphatidylserine (14-methyl-hexadecanoyl, anteiso-C17) => CO2 + Phosphatidylethanolamine (14-methyl-hexadecanoyl, anteiso-C17)  (cytoplasm)
   MetaNetX MNXR28690

83. isotetradecanoyl-glycerol-3-phosphate O-acyltransferase, EC 2.3.1.15
   Glycerol 3-phosphate + H+ + fa1coa,Iso-C14:0 CoA Isotetradecanoyl-CoA => 1-isotetradecanoyl-sn-glycerol 3-phosphate (12-methyl-tridecanoyl, iso-C14) + CoA  (cytoplasm)
   Genes: unknown gene and Leptotrichia_hongkongensis_JMUB5056__.RAST.CDS.1209
   MetaNetX MNXR28664

84. isotetradecanoyl-1-acylglycerol-3-phosphate O-acyltransferase, EC 2.3.1.51
   1-isotetradecanoyl-sn-glycerol 3-phosphate (12-methyl-tridecanoyl, iso-C14) + fa1coa,Iso-C14:0 CoA Isotetradecanoyl-CoA => CoA + H+ + 1,2-diisotetradecanoyl-sn-glycerol 3-phosphate (12-methyl-tridecanoyl, iso-C14)  (cytoplasm)
   Genes: Leptotrichia_hongkongensis_JMUB5056__.RAST.CDS.1926 or Leptotrichia_hongkongensis_JMUB5056__.RAST.CDS.246 or Leptotrichia_hongkongensis_JMUB5056__.RAST.CDS.77 or Leptotrichia_hongkongensis_JMUB5056__.RAST.CDS.511 or Leptotrichia_hongkongensis_JMUB5056__.RAST.CDS.150 or Leptotrichia_hongkongensis_JMUB5056__.RAST.CDS.345 or Leptotrichia_hongkongensis_JMUB5056__.RAST.CDS.1988 or Leptotrichia_hongkongensis_JMUB5056__.RAST.CDS.1542 or Leptotrichia_hongkongensis_JMUB5056__.RAST.CDS.571 or Leptotrichia_hongkongensis_JMUB5056__.RAST.CDS.542
   MetaNetX MNXR28673

85. isotetradecanoyl-phosphatidate cytidylyltransferase, EC 2.7.7.41
   CTP + H+ + 1,2-diisotetradecanoyl-sn-glycerol 3-phosphate (12-methyl-tridecanoyl, iso-C14) => CDP-1,2-diisotetradecanoylglycerol (12-methyl-tridecanoyl, iso-C14) + Diphosphate  (cytoplasm)
   Genes: Leptotrichia_hongkongensis_JMUB5056__.RAST.CDS.220
   MetaNetX MNXR80503

86. isotetradecanoyl-CDPdiacylglycerolsn-glycerol-3-phosphate 3-phosphatidyltransferase, EC 2.7.8.5
   CDP-1,2-diisotetradecanoylglycerol (12-methyl-tridecanoyl, iso-C14) + Glycerol 3-phosphate => CMP + H+ + Phosphatidylglycerophosphate (12-methyltridecanoyl, iso-C14)  (cytoplasm)
   Genes: Leptotrichia_hongkongensis_JMUB5056__.RAST.CDS.951
   MetaNetX MNXR28718

87. isotetradecanoyl-Phosphatidylglycerophosphate phosphohydrolase, EC 3.1.3.27
   H2O + Phosphatidylglycerophosphate (12-methyltridecanoyl, iso-C14) => Phosphatidylglycerol (12-methyltridecanoyl, iso-C14) + phosphate  (cytoplasm)
   Genes: Leptotrichia_hongkongensis_JMUB5056__.RAST.CDS.113
   MetaNetX MNXR28724

88. isopentadecanoyl-glycerol-3-phosphate O-acyltransferase, EC 2.3.1.15
   Glycerol 3-phosphate + H+ + fa3coa,Iso-C15:0 CoA Isopentadecanoyl-CoA => 1-isopentadecanoyl-sn-glycerol 3-phosphate (13-methyl-tetradecanoyl, iso-C15) + CoA  (cytoplasm)
   Genes: Leptotrichia_hongkongensis_JMUB5056__.RAST.CDS.1209 and unknown gene
   MetaNetX MNXR28665

89. isopentadecanoyl-1-acylglycerol-3-phosphate O-acyltransferase, EC 2.3.1.51
   1-isopentadecanoyl-sn-glycerol 3-phosphate (13-methyl-tetradecanoyl, iso-C15) + fa3coa,Iso-C15:0 CoA Isopentadecanoyl-CoA => CoA + H+ + 1,2-diisopentadecanoyl-sn-glycerol 3-phosphate (13-methyl-tetradecanoyl, iso-C15)  (cytoplasm)
   Genes: Leptotrichia_hongkongensis_JMUB5056__.RAST.CDS.246 or Leptotrichia_hongkongensis_JMUB5056__.RAST.CDS.1926 or Leptotrichia_hongkongensis_JMUB5056__.RAST.CDS.511 or Leptotrichia_hongkongensis_JMUB5056__.RAST.CDS.77 or Leptotrichia_hongkongensis_JMUB5056__.RAST.CDS.345 or Leptotrichia_hongkongensis_JMUB5056__.RAST.CDS.1988 or Leptotrichia_hongkongensis_JMUB5056__.RAST.CDS.150 or Leptotrichia_hongkongensis_JMUB5056__.RAST.CDS.542 or Leptotrichia_hongkongensis_JMUB5056__.RAST.CDS.1542 or Leptotrichia_hongkongensis_JMUB5056__.RAST.CDS.571
   MetaNetX MNXR28674

90. isopentadecanoyl-phosphatidate cytidylyltransferase, EC 2.7.7.41
   CTP + H+ + 1,2-diisopentadecanoyl-sn-glycerol 3-phosphate (13-methyl-tetradecanoyl, iso-C15) => CDP-1,2-diisopentadecanoylglycerol (13-methyl-tetradecanoyl, iso-C15) + Diphosphate  (cytoplasm)
   Genes: Leptotrichia_hongkongensis_JMUB5056__.RAST.CDS.220
   MetaNetX MNXR80504

91. isopentadecanoyl-CDPdiacylglycerolsn-glycerol-3-phosphate 3-phosphatidyltransferase, EC 2.7.8.5
   CDP-1,2-diisopentadecanoylglycerol (13-methyl-tetradecanoyl, iso-C15) + Glycerol 3-phosphate => CMP + H+ + Phosphatidylglycerophosphate (13-methyltetradecanoyl, iso-C15)  (cytoplasm)
   Genes: Leptotrichia_hongkongensis_JMUB5056__.RAST.CDS.951
   MetaNetX MNXR28719

92. isopentadecanoyl-Phosphatidylglycerophosphate phosphohydrolase, EC 3.1.3.27
   H2O + Phosphatidylglycerophosphate (13-methyltetradecanoyl, iso-C15) => Phosphatidylglycerol (13-methyltetradecanoyl, iso-C15) + phosphate  (cytoplasm)
   Genes: Leptotrichia_hongkongensis_JMUB5056__.RAST.CDS.113
   MetaNetX MNXR28725

93. isohexadecanoyl-glycerol-3-phosphate O-acyltransferase, EC 2.3.1.15
   Glycerol 3-phosphate + H+ + fa6coa,Iso-C16:0 CoA Isohexadecanoyl-CoA => 1-isohexadecanoyl-sn-glycerol 3-phosphate (14-methyl-pentadecanoyl, iso-C16) + CoA  (cytoplasm)
   Genes: Leptotrichia_hongkongensis_JMUB5056__.RAST.CDS.1209 and unknown gene
   MetaNetX MNXR28667

94. isohexadecanoyl-1-acylglycerol-3-phosphate O-acyltransferase, EC 2.3.1.51
   1-isohexadecanoyl-sn-glycerol 3-phosphate (14-methyl-pentadecanoyl, iso-C16) + fa6coa,Iso-C16:0 CoA Isohexadecanoyl-CoA => CoA + H+ + 1,2-diisohexadecanoyl-sn-glycerol 3-phosphate (14-methyl-pentadecanoyl, iso-C16)  (cytoplasm)
   Genes: Leptotrichia_hongkongensis_JMUB5056__.RAST.CDS.150 or Leptotrichia_hongkongensis_JMUB5056__.RAST.CDS.345 or Leptotrichia_hongkongensis_JMUB5056__.RAST.CDS.1988 or Leptotrichia_hongkongensis_JMUB5056__.RAST.CDS.1542 or Leptotrichia_hongkongensis_JMUB5056__.RAST.CDS.571 or Leptotrichia_hongkongensis_JMUB5056__.RAST.CDS.542 or Leptotrichia_hongkongensis_JMUB5056__.RAST.CDS.1926 or Leptotrichia_hongkongensis_JMUB5056__.RAST.CDS.246 or Leptotrichia_hongkongensis_JMUB5056__.RAST.CDS.77 or Leptotrichia_hongkongensis_JMUB5056__.RAST.CDS.511
   MetaNetX MNXR28676

95. isohexadecanoyl-phosphatidate cytidylyltransferase, EC 2.7.7.41
   CTP + H+ + 1,2-diisohexadecanoyl-sn-glycerol 3-phosphate (14-methyl-pentadecanoyl, iso-C16) => CDP-1,2-diisohexadecanoylglycerol (14-methyl-pentadecanoyl, iso-C16) + Diphosphate  (cytoplasm)
   Genes: Leptotrichia_hongkongensis_JMUB5056__.RAST.CDS.220
   MetaNetX MNXR80506

96. isohexadecanoyl-CDPdiacylglycerolsn-glycerol-3-phosphate 3-phosphatidyltransferase, EC 2.7.8.5
   CDP-1,2-diisohexadecanoylglycerol (14-methyl-pentadecanoyl, iso-C16) + Glycerol 3-phosphate => CMP + H+ + Phosphatidylglycerophosphate (14-methylpentadecanoyl, iso-C16)  (cytoplasm)
   Genes: Leptotrichia_hongkongensis_JMUB5056__.RAST.CDS.951
   MetaNetX MNXR28721

97. isohexadecanoyl-Phosphatidylglycerophosphate phosphohydrolase, EC 3.1.3.27
   H2O + Phosphatidylglycerophosphate (14-methylpentadecanoyl, iso-C16) => Phosphatidylglycerol (14-methylpentadecanoyl, iso-C16) + phosphate  (cytoplasm)
   Genes: Leptotrichia_hongkongensis_JMUB5056__.RAST.CDS.113
   MetaNetX MNXR28727

98. isoheptadecanoyl-glycerol-3-phosphate O-acyltransferase, EC 2.3.1.15
   Glycerol 3-phosphate + fa11coa, Iso-C17:0 CoA Isoheptadecanoyl-CoA => 1-isoheptadecanoyl-sn-glycerol 3-phosphate (15-methyl-hexadecanoyl, iso-C17) + CoA  (cytoplasm)
   Genes: Leptotrichia_hongkongensis_JMUB5056__.RAST.CDS.1209 and unknown gene
   MetaNetX MNXR28662

99. isoheptadecanoyl-1-acylglycerol-3-phosphate O-acyltransferase, EC 2.3.1.51
   1-isoheptadecanoyl-sn-glycerol 3-phosphate (15-methyl-hexadecanoyl, iso-C17) + fa11coa, Iso-C17:0 CoA Isoheptadecanoyl-CoA => CoA + 1,2-diisoheptadecanoyl-sn-glycerol 3-phosphate (15-methyl-hexadecanoyl, iso-C17)  (cytoplasm)
   Genes: Leptotrichia_hongkongensis_JMUB5056__.RAST.CDS.542 or Leptotrichia_hongkongensis_JMUB5056__.RAST.CDS.571 or Leptotrichia_hongkongensis_JMUB5056__.RAST.CDS.1542 or Leptotrichia_hongkongensis_JMUB5056__.RAST.CDS.345 or Leptotrichia_hongkongensis_JMUB5056__.RAST.CDS.1988 or Leptotrichia_hongkongensis_JMUB5056__.RAST.CDS.150 or Leptotrichia_hongkongensis_JMUB5056__.RAST.CDS.511 or Leptotrichia_hongkongensis_JMUB5056__.RAST.CDS.77 or Leptotrichia_hongkongensis_JMUB5056__.RAST.CDS.246 or Leptotrichia_hongkongensis_JMUB5056__.RAST.CDS.1926
   MetaNetX MNXR28672

100. isoheptadecanoyl-phosphatidate cytidylyltransferase, EC 2.7.7.41
   CTP + H+ + 1,2-diisoheptadecanoyl-sn-glycerol 3-phosphate (15-methyl-hexadecanoyl, iso-C17) => CDP-1,2-diisoheptadecanoylglycerol (15-methyl-hexadecanoyl, iso-C17) + Diphosphate  (cytoplasm)
   Genes: Leptotrichia_hongkongensis_JMUB5056__.RAST.CDS.220
   MetaNetX MNXR80501

101. isoheptadecanoyl-CDPdiacylglycerolsn-glycerol-3-phosphate 3-phosphatidyltransferase, EC 2.7.8.5
   CDP-1,2-diisoheptadecanoylglycerol (15-methyl-hexadecanoyl, iso-C17) + Glycerol 3-phosphate => CMP + H+ + Phosphatidylglycerophosphate (15-methyl-hexadecanoyl, iso-C17)  (cytoplasm)
   Genes: Leptotrichia_hongkongensis_JMUB5056__.RAST.CDS.951
   MetaNetX MNXR28716

102. isoheptadecanoyl-Phosphatidylglycerophosphate phosphohydrolase, EC 3.1.3.27
   H2O + Phosphatidylglycerophosphate (15-methyl-hexadecanoyl, iso-C17) => Phosphatidylglycerol (15-methyl-hexadecanoyl, iso-C17) + phosphate  (cytoplasm)
   Genes: Leptotrichia_hongkongensis_JMUB5056__.RAST.CDS.113
   MetaNetX MNXR28722

103. isoheptadecanoyl-CDPdiacylglycerol-serine O-phosphatidyltransferase, EC 2.7.8.8
   CDP-1,2-diisoheptadecanoylglycerol (15-methyl-hexadecanoyl, iso-C17) + L-serine => CMP + H+ + Phosphatidylserine (15-methyl-hexadecanoyl, iso-C17)  (cytoplasm)
   MetaNetX MNXR28683

104. isoheptadecanoyl-phosphatidylserine decarboxylase, EC 4.1.1.65
   H+ + Phosphatidylserine (15-methyl-hexadecanoyl, iso-C17) => CO2 + Phosphatidylethanolamine (15-methyl-hexadecanoyl, iso-C17)  (cytoplasm)
   MetaNetX MNXR28689

105. Glycerol-3-Phosphate Dehydrogenase (NAD), EC 1.1.1.94
   Glycerol 3-phosphate + NAD+ <=> Dihydroxyacetone phosphate + H+ + NADH  (cytoplasm)
   Genes: Leptotrichia_hongkongensis_JMUB5056__.RAST.CDS.1208
   MetaNetX MNXR2438

106. glycerol-3-phosphate dehydrogenase (NADP), EC 1.1.1.94
   Glycerol 3-phosphate + NADP+ => Dihydroxyacetone phosphate + H+ + NADPH  (cytoplasm)
   Genes: Leptotrichia_hongkongensis_JMUB5056__.RAST.CDS.1208
   Rhea 11099; KEGG R00844; MetaNetX MNXR99877

107. apolipoprotein N acyl transferase, EC 2.3.1.-
   Acetyl-CoA + H2O + 2,3,4,5-Tetrahydrodipicolinate <=> N Acetyl L 2 amino 6 oxopimelate + CoA  (cytoplasm)
   Genes: Leptotrichia_hongkongensis_JMUB5056__.RAST.CDS.378
   MetaNetX MNXR7835

108. diacylglycerol kinase (n-C12:0), EC 2.7.1.107
   1,2-Diacyl-sn-glycerol (didodecanoyl, n-C12:0) + ATP => ADP + H+ + 1,2-didodecanoyl-sn-glycerol 3-phosphate  (cytoplasm)
   Genes: Leptotrichia_hongkongensis_JMUB5056__.RAST.CDS.1564
   MetaNetX MNXR94179

109. diacylglycerol kinase (n-C14:0), EC 2.7.1.107
   1,2-Diacyl-sn-glycerol (ditetradecanoyl, n-C14:0) + ATP => ADP + H+ + 1,2-ditetradecanoyl-sn-glycerol 3-phosphate  (cytoplasm)
   Genes: Leptotrichia_hongkongensis_JMUB5056__.RAST.CDS.1564
   MetaNetX MNXR94180

110. diacylglycerol kinase (n-C14:1), EC 2.7.1.107
   1,2-Diacyl-sn-glycerol (ditetradec-7-enoyl, n-C14:1) + ATP => ADP + H+ + 1,2-ditetradec-7-enoyl-sn-glycerol 3-phosphate  (cytoplasm)
   Genes: Leptotrichia_hongkongensis_JMUB5056__.RAST.CDS.1564
   MetaNetX MNXR94181

111. diacylglycerol kinase (n-C16:0), EC 2.7.1.107
   1,2-Diacyl-sn-glycerol (dihexadecanoyl, n-C16:0) + ATP => ADP + H+ + 1,2-dihexadecanoyl-sn-glycerol 3-phosphate  (cytoplasm)
   Genes: Leptotrichia_hongkongensis_JMUB5056__.RAST.CDS.1564
   MetaNetX MNXR82117

112. diacylglycerol kinase (n-C16:1), EC 2.7.1.107
   1,2-Diacyl-sn-glycerol (dihexadec-9-enoyl, n-C16:1) + ATP => ADP + H+ + 1,2-dihexadec-9-enoyl-sn-glycerol 3-phosphate  (cytoplasm)
   Genes: Leptotrichia_hongkongensis_JMUB5056__.RAST.CDS.1564
   MetaNetX MNXR94182

113. diacylglycerol kinase (n-C18:0), EC 2.7.1.107
   1,2-Diacyl-sn-glycerol (dioctadecanoyl, n-C18:0) + ATP => ADP + H+ + 1,2-dioctadecanoyl-sn-glycerol 3-phosphate  (cytoplasm)
   Genes: Leptotrichia_hongkongensis_JMUB5056__.RAST.CDS.1564
   MetaNetX MNXR94183

114. diacylglycerol kinase (n-C18:1), EC 2.7.1.107
   1,2-Diacyl-sn-glycerol (dioctadec-11-enoyl, n-C18:1) + ATP => ADP + H+ + 1,2-dioctadec-11-enoyl-sn-glycerol 3-phosphate  (cytoplasm)
   Genes: Leptotrichia_hongkongensis_JMUB5056__.RAST.CDS.1564
   MetaNetX MNXR94184

115. anteisoheptadecanoyl-Diacylglycerol kinase, EC 2.7.1.107
   1,2-Dianteisoheptadecanoyl-sn-glycerol + ATP => ADP + H+ + 1,2-dianteisoheptadecanoyl-sn-glycerol 3-phosphate (14-methyl-hexadecanoyl, anteiso-C17)  (cytoplasm)
   Genes: Leptotrichia_hongkongensis_JMUB5056__.RAST.CDS.1564
   MetaNetX MNXR28711

116. anteisopentadecanoyl-Diacylglycerol kinase, EC 2.7.1.107
   1,2-Dianteisopentadecanoyl-sn-glycerol + ATP => ADP + H+ + 1,2-dianteisopentadecanoyl-sn-glycerol 3-phosphate (12-methyl-tetradecanoyl, anteiso-C15)  (cytoplasm)
   Genes: Leptotrichia_hongkongensis_JMUB5056__.RAST.CDS.1564
   MetaNetX MNXR28714

117. isoheptadecanoyl-Diacylglycerol kinase, EC 2.7.1.107
   1,2-Diisoheptadecanoyl-sn-glycerol + ATP => ADP + H+ + 1,2-diisoheptadecanoyl-sn-glycerol 3-phosphate (15-methyl-hexadecanoyl, iso-C17)  (cytoplasm)
   Genes: Leptotrichia_hongkongensis_JMUB5056__.RAST.CDS.1564
   MetaNetX MNXR28710

118. isohexadecanoyl-Diacylglycerol kinase, EC 2.7.1.107
   1,2-Diisohexadecanoyl-sn-glycerol + ATP => ADP + H+ + 1,2-diisohexadecanoyl-sn-glycerol 3-phosphate (14-methyl-pentadecanoyl, iso-C16)  (cytoplasm)
   Genes: Leptotrichia_hongkongensis_JMUB5056__.RAST.CDS.1564
   MetaNetX MNXR28715

119. isopentadecanoyl-Diacylglycerol kinase, EC 2.7.1.107
   1,2-Diisopentadecanoyl-sn-glycerol + ATP => ADP + H+ + 1,2-diisopentadecanoyl-sn-glycerol 3-phosphate (13-methyl-tetradecanoyl, iso-C15)  (cytoplasm)
   Genes: Leptotrichia_hongkongensis_JMUB5056__.RAST.CDS.1564
   MetaNetX MNXR28713

120. isotetradecanoyl-Diacylglycerol kinase, EC 2.7.1.107
   1,2-Diisotetradecanoyl-sn-glycerol + ATP => ADP + H+ + 1,2-diisotetradecanoyl-sn-glycerol 3-phosphate (12-methyl-tridecanoyl, iso-C14)  (cytoplasm)
   Genes: Leptotrichia_hongkongensis_JMUB5056__.RAST.CDS.1564
   MetaNetX MNXR28712

121. Lysophospholipase L1 (2-acylglycerophosphoethanolamine, n-C12:0), EC 3.1.1.5
   1-Acyl-sn-glycero-3-phosphoethanolamine (n-C12:0) + H2O => laurate + sn-Glycero-3-phosphoethanolamine + H+  (cytoplasm)
   Genes: Leptotrichia_hongkongensis_JMUB5056__.RAST.CDS.2069
   MetaNetX MNXR94194

122. Lysophospholipase L1 (2-acylglycerophosphoethanolamine, n-C14:0), EC 3.1.1.5
   1-Acyl-sn-glycero-3-phosphoethanolamine (n-C14:0) + H2O => sn-Glycero-3-phosphoethanolamine + H+ + tetradecanoate (n-C14:0)  (cytoplasm)
   Genes: Leptotrichia_hongkongensis_JMUB5056__.RAST.CDS.2069
   MetaNetX MNXR3277

123. Lysophospholipase L1 (2-acylglycerophosphoethanolamine, n-C14:1), EC 3.1.1.5
   1-Acyl-sn-glycero-3-phosphoethanolamine (n-C14:1) + H2O => sn-Glycero-3-phosphoethanolamine + H+ + tetradecenoate (n-C14:1)  (cytoplasm)
   Genes: Leptotrichia_hongkongensis_JMUB5056__.RAST.CDS.2069
   MetaNetX MNXR94195

124. Lysophospholipase L1 (2-acylglycerophosphoethanolamine, n-C16:0), EC 3.1.1.5
   1-Acyl-sn-glycero-3-phosphoethanolamine (n-C16:0) + H2O => sn-Glycero-3-phosphoethanolamine + H+ + Hexadecanoate (n-C16:0)  (cytoplasm)
   Genes: Leptotrichia_hongkongensis_JMUB5056__.RAST.CDS.2069
   MetaNetX MNXR3279

125. Lysophospholipase L1 (2-acylglycerophosphoethanolamine, n-C16:1), EC 3.1.1.5
   1-Acyl-sn-glycero-3-phosphoethanolamine (n-C16:1) + H2O => sn-Glycero-3-phosphoethanolamine + H+ + Hexadecenoate (n-C16:1)  (cytoplasm)
   Genes: Leptotrichia_hongkongensis_JMUB5056__.RAST.CDS.2069
   MetaNetX MNXR94196

126. Lysophospholipase L1 (2-acylglycerophosphoethanolamine, n-C18:0), EC 3.1.1.5
   1-Acyl-sn-glycero-3-phosphoethanolamine (n-C18:0) + H2O => sn-Glycero-3-phosphoethanolamine + H+ + octadecanoate (n-C18:0)  (cytoplasm)
   Genes: Leptotrichia_hongkongensis_JMUB5056__.RAST.CDS.2069
   MetaNetX MNXR80382

127. Lysophospholipase L1 (2-acylglycerophosphoethanolamine, n-C18:1), EC 3.1.1.5
   1-Acyl-sn-glycero-3-phosphoethanolamine (n-C18:1) + H2O => sn-Glycero-3-phosphoethanolamine + H+ + octadecenoate (n-C18:1)  (cytoplasm)
   Genes: Leptotrichia_hongkongensis_JMUB5056__.RAST.CDS.2069
   MetaNetX MNXR80383

128. Lysophospholipase L1 (2-acylglycerophosphoglycerol, n-C12:0), EC 3.1.1.5
   1-Acyl-sn-glycero-3-phosphoglycerol (n-C12:0) + H2O => laurate + Glycerophosphoglycerol + H+  (cytoplasm)
   Genes: Leptotrichia_hongkongensis_JMUB5056__.RAST.CDS.2069
   MetaNetX MNXR94197

129. Lysophospholipase L1 (2-acylglycerophosphoglycerol, n-C14:0), EC 3.1.1.5
   1-Acyl-sn-glycero-3-phosphoglycerol (n-C14:0) + H2O => Glycerophosphoglycerol + H+ + tetradecanoate (n-C14:0)  (cytoplasm)
   Genes: Leptotrichia_hongkongensis_JMUB5056__.RAST.CDS.2069
   MetaNetX MNXR94198

130. Lysophospholipase L1 (2-acylglycerophosphoglycerol, n-C14:1), EC 3.1.1.5
   1-Acyl-sn-glycero-3-phosphoglycerol (n-C14:1) + H2O => Glycerophosphoglycerol + H+ + tetradecenoate (n-C14:1)  (cytoplasm)
   Genes: Leptotrichia_hongkongensis_JMUB5056__.RAST.CDS.2069
   MetaNetX MNXR94199

131. Lysophospholipase L1 (2-acylglycerophosphoglycerol, n-C16:0), EC 3.1.1.5
   1-Acyl-sn-glycero-3-phosphoglycerol (n-C16:0) + H2O => Glycerophosphoglycerol + H+ + Hexadecanoate (n-C16:0)  (cytoplasm)
   Genes: Leptotrichia_hongkongensis_JMUB5056__.RAST.CDS.2069
   MetaNetX MNXR94200

132. Lysophospholipase L1 (2-acylglycerophosphoglycerol, n-C16:1), EC 3.1.1.5
   1-Acyl-sn-glycero-3-phosphoglycerol (n-C16:1) + H2O => Glycerophosphoglycerol + H+ + Hexadecenoate (n-C16:1)  (cytoplasm)
   Genes: Leptotrichia_hongkongensis_JMUB5056__.RAST.CDS.2069
   MetaNetX MNXR94201

133. Lysophospholipase L1 (2-acylglycerophosphoglycerol, n-C18:0), EC 3.1.1.5
   1-Acyl-sn-glycero-3-phosphoglycerol (n-C18:0) + H2O => Glycerophosphoglycerol + H+ + octadecanoate (n-C18:0)  (cytoplasm)
   Genes: Leptotrichia_hongkongensis_JMUB5056__.RAST.CDS.2069
   MetaNetX MNXR94202

134. Lysophospholipase L1 (2-acylglycerophosphoglycerol, n-C18:1), EC 3.1.1.5
   1-Acyl-sn-glycero-3-phosphoglycerol (n-C18:1) + H2O => Glycerophosphoglycerol + H+ + octadecenoate (n-C18:1)  (cytoplasm)
   Genes: Leptotrichia_hongkongensis_JMUB5056__.RAST.CDS.2069
   MetaNetX MNXR69346

135. Lysophospholipase L2 (2-acylglycerophosphotidate, n-C12:0), EC 3.1.1.5
   2-dodecanoyl-sn-glycerol 3-phosphate + H2O => laurate + Glycerol 3-phosphate + 2 H+  (cytoplasm)
   Genes: Leptotrichia_hongkongensis_JMUB5056__.RAST.CDS.2069
   MetaNetX MNXR69347

136. Lysophospholipase L2 (2-acylglycerophosphotidate, n-C14:0), EC 3.1.1.5
   2-tetradecanoyl-sn-glycerol 3-phosphate + H2O => Glycerol 3-phosphate + 2 H+ + tetradecanoate (n-C14:0)  (cytoplasm)
   Genes: Leptotrichia_hongkongensis_JMUB5056__.RAST.CDS.2069
   MetaNetX MNXR69348

137. Lysophospholipase L2 (2-acylglycerophosphotidate, n-C14:1), EC 3.1.1.5
   2-tetradec-7-enoyl-sn-glycerol 3-phosphate + H2O => Glycerol 3-phosphate + 2 H+ + tetradecenoate (n-C14:1)  (cytoplasm)
   Genes: Leptotrichia_hongkongensis_JMUB5056__.RAST.CDS.2069
   MetaNetX MNXR69349

138. Lysophospholipase L2 (2-acylglycerophosphotidate, n-C16:0), EC 3.1.1.5
   2-hexadecanoyl-sn-glycerol 3-phosphate + H2O => Glycerol 3-phosphate + 2 H+ + Hexadecanoate (n-C16:0)  (cytoplasm)
   Genes: Leptotrichia_hongkongensis_JMUB5056__.RAST.CDS.2069
   MetaNetX MNXR83224

139. Lysophospholipase L2 (2-acylglycerophosphotidate, n-C16:1), EC 3.1.1.5
   2-hexadec-9-enoyl-sn-glycerol 3-phosphate + H2O => Glycerol 3-phosphate + 2 H+ + Hexadecenoate (n-C16:1)  (cytoplasm)
   Genes: Leptotrichia_hongkongensis_JMUB5056__.RAST.CDS.2069
   MetaNetX MNXR80385

140. Lysophospholipase L2 (2-acylglycerophosphotidate, n-C18:0), EC 3.1.1.5
   2-octadecanoyl-sn-glycerol 3-phosphate + H2O => Glycerol 3-phosphate + 2 H+ + octadecanoate (n-C18:0)  (cytoplasm)
   Genes: Leptotrichia_hongkongensis_JMUB5056__.RAST.CDS.2069
   MetaNetX MNXR83225

141. Lysophospholipase L2 (2-acylglycerophosphotidate, n-C18:1), EC 3.1.1.5
   2-octadec-11-enoyl-sn-glycerol 3-phosphate + H2O => Glycerol 3-phosphate + 2 H+ + octadecenoate (n-C18:1)  (cytoplasm)
   Genes: Leptotrichia_hongkongensis_JMUB5056__.RAST.CDS.2069
   MetaNetX MNXR69352

142. Lysophospholipase L2 (2-acylglycerophosphoethanolamine, n-C12:0), EC 3.1.1.5
   2-Acyl-sn-glycero-3-phosphoethanolamine (n-C12:0) + H2O => laurate + sn-Glycero-3-phosphoethanolamine + H+  (cytoplasm)
   Genes: Leptotrichia_hongkongensis_JMUB5056__.RAST.CDS.2069
   MetaNetX MNXR94217

143. Lysophospholipase L2 (2-acylglycerophosphoethanolamine, n-C14:0), EC 3.1.1.5
   2-Acyl-sn-glycero-3-phosphoethanolamine (n-C14:0) + H2O => sn-Glycero-3-phosphoethanolamine + H+ + tetradecanoate (n-C14:0)  (cytoplasm)
   Genes: Leptotrichia_hongkongensis_JMUB5056__.RAST.CDS.2069
   MetaNetX MNXR3312

144. Lysophospholipase L2 (2-acylglycerophosphoethanolamine, n-C14:1), EC 3.1.1.5
   2-Acyl-sn-glycero-3-phosphoethanolamine (n-C14:1) + H2O => sn-Glycero-3-phosphoethanolamine + H+ + tetradecenoate (n-C14:1)  (cytoplasm)
   Genes: Leptotrichia_hongkongensis_JMUB5056__.RAST.CDS.2069
   MetaNetX MNXR94218

145. Lysophospholipase L2 (2-acylglycerophosphoethanolamine, n-C16:0), EC 3.1.1.5
   2-Acyl-sn-glycero-3-phosphoethanolamine (n-C16:0) + H2O => sn-Glycero-3-phosphoethanolamine + H+ + Hexadecanoate (n-C16:0)  (cytoplasm)
   Genes: Leptotrichia_hongkongensis_JMUB5056__.RAST.CDS.2069
   MetaNetX MNXR69370

146. Lysophospholipase L2 (2-acylglycerophosphoethanolamine, n-C16:1), EC 3.1.1.5
   2-Acyl-sn-glycero-3-phosphoethanolamine (n-C16:1) + H2O => sn-Glycero-3-phosphoethanolamine + H+ + Hexadecenoate (n-C16:1)  (cytoplasm)
   Genes: Leptotrichia_hongkongensis_JMUB5056__.RAST.CDS.2069
   MetaNetX MNXR94219

147. Lysophospholipase L2 (2-acylglycerophosphoethanolamine, n-C18:0), EC 3.1.1.5
   2-Acyl-sn-glycero-3-phosphoethanolamine (n-C18:0) + H2O => sn-Glycero-3-phosphoethanolamine + H+ + octadecanoate (n-C18:0)  (cytoplasm)
   Genes: Leptotrichia_hongkongensis_JMUB5056__.RAST.CDS.2069
   MetaNetX MNXR69371

148. Lysophospholipase L2 (2-acylglycerophosphoethanolamine, n-C18:1), EC 3.1.1.5
   2-Acyl-sn-glycero-3-phosphoethanolamine (n-C18:1) + H2O => sn-Glycero-3-phosphoethanolamine + H+ + octadecenoate (n-C18:1)  (cytoplasm)
   Genes: Leptotrichia_hongkongensis_JMUB5056__.RAST.CDS.2069
   MetaNetX MNXR94220

149. Lysophospholipase L2 (2-acylglycerophosphoglycerol, n-C12:0), EC 3.1.1.5
   2-Acyl-sn-glycero-3-phosphoglycerol (n-C12:0) + H2O => laurate + Glycerophosphoglycerol + H+  (cytoplasm)
   Genes: Leptotrichia_hongkongensis_JMUB5056__.RAST.CDS.2069
   MetaNetX MNXR94221

150. Lysophospholipase L2 (2-acylglycerophosphoglycerol, n-C14:0), EC 3.1.1.5
   2-Acyl-sn-glycero-3-phosphoglycerol (n-C14:0) + H2O => Glycerophosphoglycerol + H+ + tetradecanoate (n-C14:0)  (cytoplasm)
   Genes: Leptotrichia_hongkongensis_JMUB5056__.RAST.CDS.2069
   MetaNetX MNXR94222

151. Lysophospholipase L2 (2-acylglycerophosphoglycerol, n-C14:1), EC 3.1.1.5
   2-Acyl-sn-glycero-3-phosphoglycerol (n-C14:1) + H2O => Glycerophosphoglycerol + H+ + tetradecenoate (n-C14:1)  (cytoplasm)
   Genes: Leptotrichia_hongkongensis_JMUB5056__.RAST.CDS.2069
   MetaNetX MNXR94223

152. Lysophospholipase L2 (2-acylglycerophosphoglycerol, n-C16:0), EC 3.1.1.5
   2-Acyl-sn-glycero-3-phosphoglycerol (n-C16:0) + H2O => Glycerophosphoglycerol + H+ + Hexadecanoate (n-C16:0)  (cytoplasm)
   Genes: Leptotrichia_hongkongensis_JMUB5056__.RAST.CDS.2069
   MetaNetX MNXR94224

153. Lysophospholipase L2 (2-acylglycerophosphoglycerol, n-C16:1), EC 3.1.1.5
   2-Acyl-sn-glycero-3-phosphoglycerol (n-C16:1) + H2O => Glycerophosphoglycerol + H+ + Hexadecenoate (n-C16:1)  (cytoplasm)
   Genes: Leptotrichia_hongkongensis_JMUB5056__.RAST.CDS.2069
   MetaNetX MNXR94225

154. Lysophospholipase L2 (2-acylglycerophosphoglycerol, n-C18:0), EC 3.1.1.5
   2-Acyl-sn-glycero-3-phosphoglycerol (n-C18:0) + H2O => Glycerophosphoglycerol + H+ + octadecanoate (n-C18:0)  (cytoplasm)
   Genes: Leptotrichia_hongkongensis_JMUB5056__.RAST.CDS.2069
   MetaNetX MNXR94226

155. Lysophospholipase L2 (2-acylglycerophosphoglycerol, n-C18:1), EC 3.1.1.5
   2-Acyl-sn-glycero-3-phosphoglycerol (n-C18:1) + H2O => Glycerophosphoglycerol + H+ + octadecenoate (n-C18:1)  (cytoplasm)
   Genes: Leptotrichia_hongkongensis_JMUB5056__.RAST.CDS.2069
   MetaNetX MNXR94227